Chloroalkane and chloroalkene degradation in unclassified Prevotella (metagenomic species pangenome msp_1014)
Subsystem of Gut microbiome atlas model msp_1014, a genome-scale metabolic model of unclassified Prevotella (metagenomic species pangenome msp_1014). It holds 3 reactions.
The model file names no subsystems; reactions are grouped by the subsystem or pathway that their identifiers have in BiGG, VMH, KEGG or MetaCyc, so a group may be only a fragment of its pathway.

- H2O + Dutch liquid ⇌ H+ + Cl- + 2-Chloroethanol in the cytosol. 1,2-Dichloroethane halidohydrolase (EC 3.8.1.5), no gene assigned.
- H2O + trans-1,3-Dichloropropene ⇌ H+ + Cl- + trans-3-Chloro-2-propene-1-ol in the cytosol. trans-1,3-Dichloropropene chlorohydrolase (EC 3.8.1.5), no gene assigned.
- H2O + cis-1,3-Dichloropropene ⇌ H+ + Cl- + cis-3-Chloro-2-propene-1-ol in the cytosol. cis-1,3-Dichloropropene chlorohydrolase (EC 3.8.1.5), no gene assigned.